One subsystem of EMBL GEMs Bacillus circulans NBRC 13626, a genome-scale metabolic model of Bacillus circulans NBRC 13626: 4 reactions and 4 genes.
The model file names no subsystems; reactions are grouped by the subsystem or pathway that their identifiers have in BiGG, VMH, KEGG or MetaCyc, so a group may be only a fragment of its pathway.

- AMP + Inorganic triphosphate ⇌ ADP + Diphosphate in the cytosol. Adenylate kinase (Inorganic triphosphate) (EC 2.7.4.3), encoded by FOC77_RS01390 [WP_061800912_1].
- CMP + H+ + H2O → Ammonium + UMP in the cytosol. CMP deaminase (EC 3.5.4.12), encoded by FOC77_RS17380 [WP_047941317_1].
- ATP + Ammonium + UTP → ADP + CTP + 2 H+ + Phosphate in the cytosol. CTP synthase  NH3 (EC 6.3.4.2), encoded by FOC77_RS24215 [WP_047940764_1].
- H+ + H2O + 5-Methylcytosine ⇌ Ammonium + Thymine in the cytosol. 5-Methylcytosine aminohydrolase (EC 3.5.4.1), encoded by tadA [WP_047944845_1].

Subsystem: Nucleotide Metabolism